EMBL GEMs Streptomyces zinciresistens K42: Membrane Lipid Metabolism
Organism: Streptomyces zinciresistens K42
51 reactions and 28 genes.
The model file names no subsystems; reactions are grouped by the subsystem or pathway that their identifiers have in BiGG, VMH, KEGG or MetaCyc, so a group may be only a fragment of its pathway.

- Butanoyl-CoA + FAD <=> Crotonoyl-CoA + FADH2 in the cytosol. Acyl-CoA dehydrogenase (butanoyl-CoA) (EC 1.3.99.3), encoded by WP_007496860.1 or WP_007496958.1 or WP_007496998.1 or WP_007498465.1 or WP_007502431.1 or WP_007504173.1 or WP_007504745.1.
- (S)-3-Hydroxybutanoyl-CoA <=> Crotonoyl-CoA + H2O in the cytosol. 3-hydroxyacyl-CoA dehydratase (3-hydroxybutanoyl-CoA) (EC 4.2.1.55), encoded by WP_007494302.1 or WP_007495780.1 or WP_007495995.1 or WP_007500377.1 or WP_007503350.1.
- FAD + Hexanoyl-CoA (n-C6:0CoA) <=> FADH2 + Trans-Hex-2-enoyl-CoA in the cytosol. Acyl-CoA dehydrogenase (hexanoyl-CoA) (EC 1.3.99.3), encoded by WP_007496860.1 or WP_007496958.1 or WP_007496998.1 or WP_007498465.1 or WP_007502431.1 or WP_007504173.1 or WP_007504745.1.
- (S)-3-Hydroxyhexanoyl-CoA <=> H2O + Trans-Hex-2-enoyl-CoA in the cytosol. 3-hydroxyacyl-CoA dehydratase (3-hydroxyhexanoyl-CoA) (EC 4.2.1.74), encoded by WP_007494302.1 or WP_007495780.1 or WP_007495995.1 or WP_007500377.1 or WP_007503350.1 or WP_007504897.1.
- FAD + Octanoyl-CoA (n-C8:0CoA) <=> FADH2 + Trans-Oct-2-enoyl-CoA in the cytosol. Acyl-CoA dehydrogenase (octanoyl-CoA) (EC 1.3.99.3), encoded by WP_007496860.1 or WP_007496958.1 or WP_007496998.1 or WP_007498465.1 or WP_007502431.1 or WP_007504745.1.
- (S)-3-Hydroxyoctanoyl-CoA <=> H2O + Trans-Oct-2-enoyl-CoA in the cytosol. 3-hydroxyacyl-CoA dehydratase (3-hydroxyoctanoyl-CoA) (EC 4.2.1.74), encoded by WP_007494302.1 or WP_007495780.1 or WP_007495995.1 or WP_007500377.1 or WP_007503350.1 or WP_007504897.1.
- Dodecanoyl-CoA (n-C12:0CoA) + FAD => Trans-Dodec-2-enoyl-CoA + FADH2 in the cytosol. Acyl-CoA dehydrogenase (dodecanoyl-CoA) (EC 1.3.99.3), encoded by WP_007496860.1 or WP_007496958.1 or WP_007496998.1 or WP_007498465.1 or WP_007502431.1 or WP_007504745.1.
- (S)-3-Hydroxydodecanoyl-CoA <=> Trans-Dodec-2-enoyl-CoA + H2O in the cytosol. 3-hydroxyacyl-CoA dehydratase (3-hydroxydodecanoyl-CoA) (EC 4.2.1.74), encoded by WP_007494302.1 or WP_007495780.1 or WP_007495995.1 or WP_007503350.1.
- FAD + Tetradecanoyl-CoA (n-C14:0CoA) <=> FADH2 + Trans-Tetradec-2-enoyl-CoA in the cytosol. Acyl-CoA dehydrogenase (tetradecanoyl-CoA) (EC 1.3.99.3), encoded by WP_007496860.1 or WP_007496958.1 or WP_007496998.1 or WP_007498465.1 or WP_007502431.1 or WP_007504745.1.
- Tetradecenoyl-CoA (n-C14:1CoA) <=> Trans-Tetradec-2-enoyl-CoA in the cytosol. 3-cis-2-trans-enoyl-CoA isomerase (EC 5.3.3.8), encoded by WP_007495780.1 or WP_007495995.1 or WP_007503350.1.
- (S)-3-Hydroxytetradecanoyl-CoA <=> H2O + Trans-Tetradec-2-enoyl-CoA in the cytosol. 3-hydroxyacyl-CoA dehydratase (3-hydroxytetradecanoyl-CoA) (EC 4.2.1.74), encoded by WP_007494302.1 or WP_007495780.1 or WP_007495995.1 or WP_007500377.1 or WP_007503350.1 or WP_007504897.1.
- FAD + Stearoyl-CoA (n-C18:0CoA) <=> FADH2 + Trans-Octadec-2-enoyl-CoA in the cytosol. Acyl-CoA dehydrogenase (octadecanoyl-CoA), encoded by WP_007496860.1 or WP_007496958.1 or WP_007496998.1 or WP_007498465.1 or WP_007502431.1 or WP_007504745.1.
- Octadecenoyl-CoA (n-C18:1CoA) <=> Trans-Octadec-2-enoyl-CoA in the cytosol. 3-cis-2-trans-enoyl-CoA isomerase (EC 5.3.3.8), encoded by WP_007495780.1 or WP_007495995.1 or WP_007503350.1.
- (S)-3-Hydroxyoctadecanoyl-CoA <=> H2O + Trans-Octadec-2-enoyl-CoA in the cytosol. 3-hydroxyacyl-CoA dehydratase (3-hydroxyoctadecanoyl-CoA) (EC 4.2.1.134), encoded by WP_007494302.1 or WP_007495780.1 or WP_007495995.1 or WP_007503350.1.
- Hexadecenoyl-CoA (n-C16:1CoA) <=> Trans-Hexadec-2-enoyl-CoA in the cytosol. 3-cis-2-trans-enoyl-CoA isomerase (EC 5.3.3.8), encoded by WP_007495780.1 or WP_007495995.1 or WP_007503350.1.
- FAD + Palmitoyl-CoA (n-C16:0CoA) <=> FADH2 + Trans-Hexadec-2-enoyl-CoA in the cytosol. Acyl-CoA dehydrogenase (hexadecanoyl-CoA) (EC 1.3.99.3), encoded by WP_007496860.1 or WP_007496958.1 or WP_007496998.1 or WP_007498465.1 or WP_007502431.1 or WP_007504745.1.
- (S)-3-Hydroxyhexadecanoyl-CoA <=> H2O + Trans-Hexadec-2-enoyl-CoA in the cytosol. 3-hydroxyacyl-CoA dehydratase (3-hydroxyhexadecanoyl-CoA) (EC 4.2.1.74), encoded by WP_007494302.1 or WP_007495780.1 or WP_007495995.1 or WP_007500377.1 or WP_007503350.1 or WP_007504897.1.
- 2 Acetyl-CoA <=> Acetoacetyl-CoA + CoA in the cytosol. Acetyl-CoA C-acetyltransferase (EC 2.3.1.9), encoded by WP_007495049.1 or WP_007498639.1 or WP_007500884.1 or WP_007502176.1 or WP_043730745.1 or WP_043731517.1.
- Acetoacetyl-CoA + H+ + NADH <=> (S)-3-Hydroxybutanoyl-CoA + NAD+ in the cytosol. 3-hydroxyacyl-CoA dehydrogenase (acetoacetyl-CoA) (EC 1.1.1.35), encoded by WP_007494302.1 or WP_007499008.1.
- (S)-3-Hydroxybutanoyl-CoA + NAD+ => Acetoacetyl-CoA + H+ + NADH in the cytosol. 3-hydroxyacyl-CoA dehydrogenase (acetoacetyl-CoA) (EC 1.1.1.35), encoded by WP_007494302.1.
- Acetoacetyl-CoA + CoA => 2 Acetyl-CoA in the cytosol. 3-ketoacyl-CoA thiolase (EC 2.3.1.9), encoded by WP_007500884.1 or WP_007502176.1.
- Acetyl-CoA + Butanoyl-CoA <=> 3-Oxohexanoyl-CoA + CoA in the cytosol. Acetyl-CoA C-acyltransferase (butanoyl-CoA) (r) (EC 2.3.1.9), encoded by WP_007495049.1 or WP_007500884.1 or WP_007502176.1.
- 3-Oxohexanoyl-CoA + H+ + NADH <=> (S)-3-Hydroxyhexanoyl-CoA + NAD+ in the cytosol. 3-hydroxyacyl-CoA dehydrogenase (3-oxohexanoyl-CoA) (EC 1.1.1.35), encoded by WP_007494302.1 or WP_007499008.1.
- (S)-3-Hydroxyhexanoyl-CoA + NAD+ => 3-Oxohexanoyl-CoA + H+ + NADH in the cytosol. 3-hydroxyacyl-CoA dehydrogenase (3-oxohexanoyl-CoA) (EC 1.1.1.35), encoded by WP_007494302.1.
- Acetyl-CoA + Hexanoyl-CoA (n-C6:0CoA) <=> 3-Oxooctanoyl-CoA + CoA in the cytosol. Acetyl-CoA C-acyltransferase (hexanoyl-CoA) (r) (EC 2.3.1.9), encoded by WP_007495049.1 or WP_007500884.1 or WP_007502176.1.
- 3-Oxooctanoyl-CoA + H+ + NADH <=> (S)-3-Hydroxyoctanoyl-CoA + NAD+ in the cytosol. 3-hydroxyacyl-CoA dehydrogenase (3-oxooctanoyl-CoA) (EC 1.1.1.35), encoded by WP_007494302.1 or WP_007499008.1.
- (S)-3-Hydroxyoctanoyl-CoA + NAD+ => 3-Oxooctanoyl-CoA + H+ + NADH in the cytosol. 3-hydroxyacyl-CoA dehydrogenase (3-oxooctanoyl-CoA) (EC 1.1.1.35), encoded by WP_007494302.1.
- Acetyl-CoA + Octanoyl-CoA (n-C8:0CoA) <=> 3-Oxodecanoyl-CoA + CoA in the cytosol. Acetyl-CoA C-acyltransferase (octanoyl-CoA) (r) (EC 2.3.1.9), encoded by WP_007495049.1 or WP_007500884.1 or WP_007502176.1.
- 3-Oxodecanoyl-CoA + H+ + NADH <=> (S)-3-Hydroxydecanoyl-CoA + NAD+ in the cytosol. 3-hydroxyacyl-CoA dehydrogenase (3-oxodecanoyl-CoA) (EC 1.1.1.35), encoded by WP_007494302.1 or WP_007499008.1.
- (S)-3-Hydroxydecanoyl-CoA <=> Trans-Dec-2-enoyl-CoA + H2O in the cytosol. 3-hydroxyacyl-CoA dehydratase (3-hydroxydecanoyl-CoA) (EC 4.2.1.74), encoded by WP_007494302.1 or WP_007495780.1 or WP_007495995.1 or WP_007500377.1 or WP_007503350.1 or WP_007504897.1.
- Decanoyl-CoA (n-C10:0CoA) + FAD <=> Trans-Dec-2-enoyl-CoA + FADH2 in the cytosol. Acyl-CoA dehydrogenase (decanoyl-CoA) (EC 1.3.99.3), encoded by WP_007496860.1 or WP_007496958.1 or WP_007496998.1 or WP_007498465.1 or WP_007502431.1 or WP_007504745.1.
- (S)-3-Hydroxydecanoyl-CoA + NAD+ => 3-Oxodecanoyl-CoA + H+ + NADH in the cytosol. 3-hydroxyacyl-CoA dehydrogenase (3-oxodecanoyl-CoA) (EC 1.1.1.35), encoded by WP_007494302.1.
- Acetyl-CoA + Dodecanoyl-CoA (n-C12:0CoA) <=> 3-Oxotetradecanoyl-CoA + CoA in the cytosol. Acetyl-CoA C-acyltransferase (dodecanoyl-CoA) (r) (EC 2.3.1.9), encoded by WP_007495049.1 or WP_007500884.1 or WP_007502176.1.
- 3-Oxotetradecanoyl-CoA + H+ + NADH <=> (S)-3-Hydroxytetradecanoyl-CoA + NAD+ in the cytosol. 3-hydroxyacyl-CoA dehydrogenase (3-oxotetradecanoyl-CoA) (EC 1.1.1.35), encoded by WP_007494302.1 or WP_007499008.1.
- (S)-3-Hydroxytetradecanoyl-CoA + NAD+ => 3-Oxotetradecanoyl-CoA + H+ + NADH in the cytosol. 3-hydroxyacyl-CoA dehydrogenase (3-oxotetradecanoyl-CoA) (EC 1.1.1.35), encoded by WP_007494302.1.
- Acetyl-CoA + Tetradecanoyl-CoA (n-C14:0CoA) <=> 3-Oxohexadecanoyl-CoA + CoA in the cytosol. Acetyl-CoA C-acyltransferase (tetradecanoyl-CoA) (r) (EC 2.3.1.9), encoded by WP_007495049.1 or WP_007500884.1 or WP_007502176.1.
- 3-Oxohexadecanoyl-CoA + H+ + NADH <=> (S)-3-Hydroxyhexadecanoyl-CoA + NAD+ in the cytosol. 3-hydroxyacyl-CoA dehydrogenase (3-oxohexadecanoyl-CoA) (EC 1.1.1.35), encoded by WP_007494302.1 or WP_007499008.1.
- (S)-3-Hydroxyhexadecanoyl-CoA + NAD+ => 3-Oxohexadecanoyl-CoA + H+ + NADH in the cytosol. 3-hydroxyacyl-CoA dehydrogenase (3-oxohexadecanoyl-CoA) (EC 1.1.1.35), encoded by WP_007494302.1.
- 3-Oxooctadecanoyl-CoA + CoA <=> Acetyl-CoA + Palmitoyl-CoA (n-C16:0CoA) in the cytosol. Acetyl-CoA acyltransferase (hexadecanoyl-CoA), (r), encoded by WP_007500884.1 or WP_007502176.1.
- Acetyl-CoA + ATP + Bicarbonate => ADP + H+ + Malonyl-CoA + Phosphate in the cytosol. Acetyl-CoA carboxylase (EC 6.4.1.2), no gene assigned.
- Acyl carrier protein + Malonyl-CoA <=> CoA + Malonyl-[acyl-carrier protein] in the cytosol. Malonyl-CoA-ACP transacylase (EC 2.3.1.86), encoded by WP_007491092.1 or WP_007499088.1.
- Acetyl-ACP + H+ + Malonyl-[acyl-carrier protein] => Acyl carrier protein + Acetoacetyl-ACP + CO2 in the cytosol. Beta-ketoacyl-ACP synthase (EC 2.3.1.86), encoded by WP_007495831.1 or WP_007497513.1 or WP_007506102.1 or WP_086021359.1.
- Acyl carrier protein + Acetyl-CoA <=> Acetyl-ACP + CoA in the cytosol. Acetyl-CoA ACP transacylase (EC 2.3.1.86), encoded by WP_007495831.1 or WP_007497513.1 or WP_086021359.1.
- Acetyl-CoA + H+ + Malonyl-[acyl-carrier protein] => Acetoacetyl-ACP + CO2 + CoA in the cytosol. Beta-ketoacyl-ACP synthase (2) (EC 2.3.1.180), encoded by WP_007494933.1 or WP_007497513.1 or WP_086021359.1.
- Dodecanoyl-ACP (n-C12:0ACP) + 2 H+ + Malonyl-[acyl-carrier protein] + NADPH => (R)-3-Hydroxytetradecanoyl-[acyl-carrier protein] + Acyl carrier protein + CO2 + NADP+ in the cytosol. 3-hydroxy-myristoyl-ACP synthesis, encoded by WP_007504437.1 and WP_086021359.1.
- H+ + Malonyl-[acyl-carrier protein] => Acetyl-ACP + CO2 in the cytosol. Malonyl-ACP decarboxylase (EC 4.1.1.87), encoded by WP_007497513.1 or WP_086021359.1.
- 3-Oxododecanoyl-CoA + CoA => Acetyl-CoA + Decanoyl-CoA (n-C10:0CoA) in the cytosol. Acetyl-CoA C-acyltransferase (decanoyl-CoA) (r) (EC 2.3.1.9), encoded by WP_007495049.1 or WP_007500884.1 or WP_007502176.1.
- 3-Oxododecanoyl-CoA + H+ + NADH <=> (S)-3-Hydroxydodecanoyl-CoA + NAD+ in the cytosol. 3-hydroxyacyl-CoA dehydrogenase (3-oxododecanoyl-CoA) (EC 1.1.1.35), encoded by WP_007494302.1 or WP_007499008.1.
- (S)-3-Hydroxydodecanoyl-CoA + NAD+ => 3-Oxododecanoyl-CoA + H+ + NADH in the cytosol. 3-hydroxyacyl-CoA dehydrogenase (3-oxododecanoyl-CoA) (EC 1.1.1.35), encoded by WP_007494302.1.
- 3-Oxooctadecanoyl-CoA + H+ + NADH <=> (S)-3-Hydroxyoctadecanoyl-CoA + NAD+ in the cytosol. 3-hydroxyacyl-CoA dehydrogenase (3-oxooctadecanoyl-CoA), peroxisomal (EC 1.1.1.35), encoded by WP_007494302.1 or WP_007499008.1.
- (S)-3-Hydroxyoctadecanoyl-CoA + NAD+ => 3-Oxooctadecanoyl-CoA + H+ + NADH in the cytosol. 3-hydroxyacyl-CoA dehydrogenase (3-oxooctadecanoyl-CoA) (EC 1.1.1.35), encoded by WP_007494302.1.

Genes: WP_007495049.1, WP_007498639.1, WP_007500884.1, WP_007502176.1, WP_043730745.1, WP_043731517.1, WP_007496860.1, WP_007496958.1, WP_007496998.1, WP_007498465.1, WP_007502431.1, WP_007504173.1, WP_007504745.1, WP_007495831.1, WP_007497513.1, WP_086021359.1, WP_007495780.1, WP_007495995.1, WP_007503350.1, WP_007494302.1, WP_007500377.1, WP_007504897.1, WP_007499008.1, WP_007506102.1, WP_007494933.1, WP_007504437.1, WP_007491092.1, WP_007499088.1